Riboflavin biosynthesis in Mycobacterium heidelbergense

Class: Cofactor biosynthesis. Proteins placed by automatic annotation (unreviewed entries).

Sub-pathway: 2-hydroxy-3-oxobutyl phosphate from D-ribulose 5-phosphate
Step 1 of 1: 3,4-dihydroxy-2-butanone-4-phosphate synthase (EC 4.1.99.12); GTP cyclohydrolase II (EC 3.5.4.25). Genes: ribBA (BST25_12340, A0A1X0DMT5)
  D-ribulose 5-phosphate = (2S)-2-hydroxy-3-oxobutyl phosphate + formate + H(+) [RHEA:18457]
  GTP + 4 H2O = 2,5-diamino-6-hydroxy-4-(5-phosphoribosylamino)-pyrimidine + formate + 2 phosphate + 3 H(+) [RHEA:23704]

Sub-pathway: 5-amino-6-(D-ribitylamino)uracil from GTP
Step 2 of 4: diaminohydroxyphosphoribosylaminopyrimidine deaminase (EC 3.5.4.26); 5-amino-6-(5-phosphoribosylamino)uracil reductase (EC 1.1.1.193). Genes: BST25_12320 (A0A1X0DM61)
  2,5-diamino-6-hydroxy-4-(5-phosphoribosylamino)-pyrimidine + H2O + H(+) = 5-amino-6-(5-phospho-D-ribosylamino)uracil + NH4(+) [RHEA:21868]
  5-amino-6-(5-phospho-D-ribitylamino)uracil + NADP(+) = 5-amino-6-(5-phospho-D-ribosylamino)uracil + NADPH + H(+) [RHEA:17845]

Sub-pathway: riboflavin from 2-hydroxy-3-oxobutyl phosphate and 5-amino-6-(D-ribitylamino)uracil
Step 1 of 2: 6,7-dimethyl-8-ribityllumazine synthase (EC 2.5.1.78). Genes: ribH (BST25_12345, A0A1X0DNM4)
  (2S)-2-hydroxy-3-oxobutyl phosphate + 5-amino-6-(D-ribitylamino)uracil = 6,7-dimethyl-8-(1-D-ribityl)lumazine + phosphate + 2 H2O + H(+) [RHEA:26152]
